# Alanine, aspartate and glutamate metabolism - Serpula lacrymans
KEGG pathway sla00250
Organism: Serpula lacrymans (Eukaryotes > Fungi > Basidiomycetes > Agaricomycetes)
Projected from a reference pathway through KEGG orthologs, so not all of it need apply to this organism.
Class: Metabolism > Amino acid metabolism

GABA (gamma-Aminobutyrate) shunt (module M00027, complete in this genome):
1. L-Glutamate => 4-Aminobutanoate. L-Glutamate <=> 4-Aminobutanoate + CO2 (R00261, EC 4.1.1.15). Catalysed by glutamate decarboxylase: SERLADRAFT_458070, SERLADRAFT_341298.
2. 4-Aminobutanoate <=> Succinate semialdehyde. 4-Aminobutanoate + 2-Oxoglutarate <=> Succinate semialdehyde + L-Glutamate (R01648, EC 2.6.1.19). Catalysed by 4-aminobutyrate aminotransferase: SERLADRAFT_348654.
3. Succinate semialdehyde => Succinate. Succinate semialdehyde + NAD+ + H2O <=> Succinate + NADH + H+ (R00713, EC 1.2.1.16). Catalysed by succinate-semialdehyde dehydrogenase / glutarate-semialdehyde dehydrogenase: SERLADRAFT_446937. Alternatively: Succinate semialdehyde + NADP+ + H2O <=> Succinate + NADPH + H+ (R00714, EC 1.2.1.16, 1.2.1.79). Catalysed by succinate-semialdehyde dehydrogenase / glutarate-semialdehyde dehydrogenase: SERLADRAFT_446937.

Further reactions:
* L-Glutamate <=> Ammonia + 2-Oxoglutarate. L-Glutamate + NAD+ + H2O <=> 2-Oxoglutarate + Ammonia + NADH + H+ (R00243, EC 1.4.1.2). Catalysed by glutamate dehydrogenase: SERLADRAFT_439072.
* L-Glutamine + 2-Oxoglutarate => L-Glutamate. 2 L-Glutamate + NAD+ <=> L-Glutamine + 2-Oxoglutarate + NADH + H+ (R00093, EC 1.4.1.14). Catalysed by glutamate synthase (NADH): NADH-GOGAT (SERLADRAFT_357441).
* L-Glutamate => L-Glutamine. ATP + L-Glutamate + Ammonia <=> ADP + Orthophosphate + L-Glutamine (R00253, EC 6.3.1.2). Catalysed by glutamine synthetase: SERLADRAFT_461064, SERLADRAFT_475647.
* L-Glutamine => Ammonia + L-Glutamate. L-Glutamine + H2O <=> L-Glutamate + Ammonia (R00256, EC 6.3.5.5). Catalysed by carbamoyl-phosphate synthase large subunit: SERLADRAFT_447478; carbamoyl-phosphate synthase small subunit: SERLADRAFT_465545; carbamoyl-phosphate synthase / aspartate carbamoyltransferase: SERLADRAFT_362361.
* L-Glutamine => Carbamoyl phosphate. 2 ATP + L-Glutamine + HCO3- + H2O <=> 2 ADP + Orthophosphate + L-Glutamate + Carbamoyl phosphate (R00575, EC 6.3.5.5). Catalysed by carbamoyl-phosphate synthase large subunit: SERLADRAFT_447478; carbamoyl-phosphate synthase small subunit: SERLADRAFT_465545; carbamoyl-phosphate synthase / aspartate carbamoyltransferase: SERLADRAFT_362361.
* 2-Oxoglutaramate => 2-Oxoglutarate. 2-Oxoglutaramate + H2O <=> 2-Oxoglutarate + Ammonia (R00269, EC 3.5.1.3). Catalysed by omega-amidase: SERLADRAFT_386131.
* L-Glutamine => D-Glucosamine 6-phosphate. L-Glutamine + D-Fructose 6-phosphate <=> L-Glutamate + D-Glucosamine 6-phosphate (R00768, EC 2.6.1.16). Catalysed by glutamine---fructose-6-phosphate transaminase (isomerizing): SERLADRAFT_457537.
* L-Glutamine => 5-Phosphoribosylamine. 5-Phosphoribosylamine + Diphosphate + L-Glutamate <=> L-Glutamine + 5-Phospho-alpha-D-ribose 1-diphosphate + H2O (R01072, EC 2.4.2.14). Catalysed by amidophosphoribosyltransferase: SERLADRAFT_372865.
* (S)-1-Pyrroline-5-carboxylate <=> L-Glutamate. (S)-1-Pyrroline-5-carboxylate + NAD+ + 2 H2O <=> L-Glutamate + NADH + H+ (R00707, EC 1.2.1.88). Catalysed by 1-pyrroline-5-carboxylate dehydrogenase: SERLADRAFT_462439.
* (S)-1-Pyrroline-5-carboxylate <=> L-Glutamate. (S)-1-Pyrroline-5-carboxylate + NADP+ + 2 H2O <=> L-Glutamate + NADPH + H+ (R00708, EC 1.2.1.88). Catalysed by 1-pyrroline-5-carboxylate dehydrogenase: SERLADRAFT_462439.
* L-Alanine <=> Pyruvate. L-Alanine + 2-Oxoglutarate <=> Pyruvate + L-Glutamate (R00258, EC 2.6.1.2). Catalysed by alanine transaminase: SERLADRAFT_463910.
* L-Alanine => Pyruvate. L-Alanine + Glyoxylate <=> Pyruvate + Glycine (R00369, EC 2.6.1.44). Catalysed by alanine-glyoxylate transaminase / serine-glyoxylate transaminase / serine-pyruvate transaminase: SERLADRAFT_394828.
* 2-Oxosuccinamate => Oxaloacetate. 2-Oxosuccinamate + H2O <=> Oxaloacetate + Ammonia (R00348, EC 3.5.1.3). Catalysed by omega-amidase: SERLADRAFT_386131.
* L-Aspartate <=> Oxaloacetate. L-Aspartate + 2-Oxoglutarate <=> Oxaloacetate + L-Glutamate (R00355, EC 2.6.1.1). Catalysed by aspartate aminotransferase, cytoplasmic: SERLADRAFT_475342; aspartate aminotransferase, mitochondrial: SERLADRAFT_449644.
* L-Asparagine => L-Aspartate. L-Asparagine + H2O <=> L-Aspartate + Ammonia (R00485, EC 3.5.1.1). Catalysed by L-asparaginase / beta-aspartyl-peptidase: SERLADRAFT_386718.
* L-Aspartate <=> L-Asparagine. ATP + L-Aspartate + L-Glutamine + H2O <=> AMP + Diphosphate + L-Asparagine + L-Glutamate (R00578, EC 6.3.5.4). Catalysed by asparagine synthase (glutamine-hydrolysing): SERLADRAFT_414788, SERLADRAFT_475416.
* L-Aspartate => N6-(1,2-Dicarboxyethyl)-AMP. GTP + IMP + L-Aspartate <=> GDP + Orthophosphate + N6-(1,2-Dicarboxyethyl)-AMP (R01135, EC 6.3.4.4). Catalysed by adenylosuccinate synthase: SERLADRAFT_476389.
* N6-(1,2-Dicarboxyethyl)-AMP => Fumarate. N6-(1,2-Dicarboxyethyl)-AMP <=> Fumarate + AMP (R01083, EC 4.3.2.2). Catalysed by adenylosuccinate lyase: SERLADRAFT_459311.
* L-Aspartate => N-Carbamoyl-L-aspartate. Carbamoyl phosphate + L-Aspartate <=> Orthophosphate + N-Carbamoyl-L-aspartate (R01397, EC 2.1.3.2). Catalysed by carbamoyl-phosphate synthase / aspartate carbamoyltransferase: SERLADRAFT_362361.
* L-Aspartate => N-(L-Arginino)succinate. ATP + L-Citrulline + L-Aspartate <=> AMP + Diphosphate + N-(L-Arginino)succinate (R01954, EC 6.3.4.5). Catalysed by argininosuccinate synthase: SERLADRAFT_476885.
* N-(L-Arginino)succinate => Fumarate. N-(L-Arginino)succinate <=> Fumarate + L-Arginine (R01086, EC 4.3.2.1). Catalysed by argininosuccinate lyase: SERLADRAFT_475303.

Compounds on the reference map, across all species:
Ammonia; Pyruvate; L-Glutamate; 2-Oxoglutarate; Oxaloacetate; L-Alanine; Succinate; L-Aspartate; L-Glutamine; Fumarate; L-Asparagine; Citrate; Carbamoyl phosphate; Succinate semialdehyde; 4-Aminobutanoate; D-Glucosamine 6-phosphate; D-Aspartate; N-Carbamoyl-L-aspartate; 2-Oxoglutaramate; N-Acetyl-L-aspartate; 2-Oxosuccinamate; 5-Phosphoribosylamine; N-(L-Arginino)succinate; N6-(1,2-Dicarboxyethyl)-AMP; (S)-1-Pyrroline-5-carboxylate; N-Acetylaspartylglutamate; beta-Citryl-L-glutamate; N-Acetylaspartylglutamylglutamate

Modules complete in this genome:
* GABA (gamma-Aminobutyrate) shunt (M00027)

Related pathways:
* Glycolysis / Gluconeogenesis; Citrate cycle (TCA cycle); Arginine biosynthesis; Purine metabolism; Pyrimidine metabolism; Glycine, serine and threonine metabolism; Monobactam biosynthesis; Lysine biosynthesis; Arginine and proline metabolism; Histidine metabolism; beta-Alanine metabolism; Cyanoamino acid metabolism; D-Amino acid metabolism; Glutathione metabolism; Amino sugar and nucleotide sugar metabolism; Pyruvate metabolism; Glyoxylate and dicarboxylate metabolism; Butanoate metabolism; C5-Branched dibasic acid metabolism; Nicotinate and nicotinamide metabolism; Pantothenate and CoA biosynthesis; Porphyrin metabolism; Nitrogen metabolism
